Fatty acid synthesis in Corynebacterium matruchotii ATCC 33806
Subsystem of AGORA2 Corynebacterium matruchotii ATCC 33806, a genome-scale metabolic model of Corynebacterium matruchotii ATCC 33806, version 2.01. It holds 81 reactions and 6 genes.

- 3-Oxodecanoyl-[acyl-carrier protein] + H+ + NADPH <-> (R)-3-Hydroxydecanoyl-[acyl-carrier protein] + NADP+ in the cytosol. 3-oxoacyl-[acyl-carrier-protein] reductase (n-C10:0) (EC 1.1.1.100), encoded by CORMATOL_RS03840 or CORMATOL_RS12655.
- 10-methyl-3-oxo-undecanoyl-ACP + H+ + NADPH <-> 10-methyl-3-hydroxy-undecanoyl-ACP + NADP+ in the cytosol. 10-methyl-3-oxo-undecanoyl-ACPNADP+ oxidoreductase (EC 1.1.1.100), encoded by CORMATOL_RS12655 or CORMATOL_RS03840.
- 3-Oxododecanoyl-[acyl-carrier protein] + H+ + NADPH <-> (R)-3-Hydroxydodecanoyl-[acyl-carrier protein] + NADP+ in the cytosol. 3-oxoacyl-[acyl-carrier-protein] reductase (n-C12:0) (EC 1.1.1.100), encoded by CORMATOL_RS03840 or CORMATOL_RS12655.
- 12-methyl-3-oxo-tridecanoyl-ACP + H+ + NADPH <-> 12-methyl-3-hydroxy-tridecanoyl-ACP + NADP+ in the cytosol. 12-methyl-3-oxo-tridecanoyl-ACPNADP+ oxidoreductase (EC 1.1.1.100), encoded by CORMATOL_RS03840 or CORMATOL_RS12655.
- 3-Oxotetradecanoyl-[acyl-carrier protein] + H+ + NADPH <-> (R)-3-Hydroxytetradecanoyl-[acyl-carrier protein] + NADP+ in the cytosol. 3-oxoacyl-[acyl-carrier-protein] reductase (n-C14:0) (EC 1.1.1.100), encoded by CORMATOL_RS12655 or CORMATOL_RS03840.
- 14-methyl-3-oxo-pentadecanoyl-ACP + H+ + NADPH <-> 14-methyl-3-hydroxy-pentadecanoyl-ACP + NADP+ in the cytosol. 14-methyl-3-oxo-pentadecanoyl-ACPNADP+ oxidoreductase (EC 1.1.1.100), encoded by CORMATOL_RS12655 or CORMATOL_RS03840.
- 3-Oxohexadecanoyl-[acyl-carrier protein] + H+ + NADPH <-> R-3-hydroxypalmitoyl-[acyl-carrier protein] + NADP+ in the cytosol. 3-oxoacyl-[acyl-carrier-protein] reductase (n-C16:0) (EC 1.1.1.100), encoded by CORMATOL_RS03840 or CORMATOL_RS12655.
- 3-Oxooctadecanoyl-[acyl-carrier protein] + H+ + NADPH <-> (R)-3-Hydroxyoctadecanoyl-[acyl-carrier protein] + NADP+ in the cytosol. 3-oxoacyl-[acyl-carrier-protein] reductase (n-C18:0) (EC 1.1.1.100), encoded by CORMATOL_RS12655 or CORMATOL_RS03840.
- Acetoacetyl-ACP + H+ + NADPH <-> (3R)-3-Hydroxyacyl-[acyl-carrier protein] + NADP+ in the cytosol. 3-oxoacyl-[acyl-carrier-protein] reductase (n-C4:0) (EC 1.1.1.100), encoded by CORMATOL_RS03840 or CORMATOL_RS12655.
- 4-methyl-3-oxo-pentanoyl-ACP + H+ + NADPH <-> 4-methyl-3-hydroxy-pentanoyl-ACP + NADP+ in the cytosol. 4-methyl-3-oxo-pentanoyl-ACPNADP+ oxidoreductase (EC 1.1.1.100), encoded by CORMATOL_RS03840 or CORMATOL_RS12655.
- 3-Oxohexanoyl-[acyl-carrier protein] + H+ + NADPH <-> (R)-3-Hydroxyhexanoyl-[acyl-carrier protein] + NADP+ in the cytosol. 3-oxoacyl-[acyl-carrier-protein] reductase (n-C6:0) (EC 1.1.1.100), encoded by CORMATOL_RS03840 or CORMATOL_RS12655.
- 6-methyl-3-oxo-heptanoyl-ACP + H+ + NADPH <-> 6-methyl-3-hydroxy-heptanoyl-ACP + NADP+ in the cytosol. 6-methyl-3-oxo-heptanoyl-ACPNADP+ oxidoreductase (EC 1.1.1.100), encoded by CORMATOL_RS03840 or CORMATOL_RS12655.
- 3-Oxooctanoyl-[acyl-carrier protein] + H+ + NADPH <-> (R)-3-Hydroxyoctanoyl-[acyl-carrier protein] + NADP+ in the cytosol. 3-oxoacyl-[acyl-carrier-protein] reductase (n-C8:0) (EC 1.1.1.100), encoded by CORMATOL_RS12655 or CORMATOL_RS03840.
- 8-methyl-3-oxo-nonanoyl-ACP + H+ + NADPH <-> 8-methyl-3-hydroxy-nonanoyl-ACP + NADP+ in the cytosol. 8-methyl-3-oxo-nonanoyl-ACPNADP+ oxidoreductase (EC 1.1.1.100), encoded by CORMATOL_RS12655 or CORMATOL_RS03840.
- 3-methylbutanoyl-ACP,isovaleryl-ACP + H+ + Malonyl-[acyl-carrier protein] -> 5-methyl-3-oxo-hexanoyl-ACP + acyl carrier protein + CO2 in the cytosol. 3-methylbutanoyl-ACPmalonyl-[acyl-carrier-protein] C-acyltransferase (decarboxylating) (EC 2.3.1.41), no gene assigned.
- 5-methyl-3-oxo-hexanoyl-ACP + H+ + NADPH <-> 5-methyl-3-hydroxy-hexanoyl-ACP + NADP+ in the cytosol. 5-methyl-3-oxo-hexanoyl-ACPNADP+ oxidoreductase (EC 1.1.1.100), encoded by CORMATOL_RS03840 or CORMATOL_RS12655.
- 5-methyl-3-hydroxy-hexanoyl-ACP -> 5-methyl-trans-hex-2-enoyl-ACP + H2O in the cytosol. 5-methyl-3-hydroxy-hexanoyl-ACP hydro-lyase (EC 4.2.1.59), no gene assigned.
- 5-methyl-trans-hex-2-enoyl-ACP + H+ + NADH -> 5-methyl-hexanoyl-ACP + NAD+ in the cytosol. 5-methyl-trans-hex-2-enoyl-ACPNAD+ oxidoreductase (A-specific) (EC 1.3.1.9), no gene assigned.
- 5-methyl-hexanoyl-ACP + H+ + Malonyl-[acyl-carrier protein] -> 7-methyl-3-oxo-octanoyl-ACP + acyl carrier protein + CO2 in the cytosol. 5-methyl-hexanoyl-ACPmalonyl-[acyl-carrier-protein] C-acyltransferase (decarboxylating) (EC 2.3.1.41), no gene assigned.
- 7-methyl-3-oxo-octanoyl-ACP + H+ + NADPH <-> 7-methyl-3-hydroxy-octanoyl-ACP + NADP+ in the cytosol. 7-methyl-3-oxo-octanoyl-ACPNADP+ oxidoreductase (EC 1.1.1.100), encoded by CORMATOL_RS12655 or CORMATOL_RS03840.
- 7-methyl-3-hydroxy-octanoyl-ACP -> 7-methyl-trans-oct-2-enoyl-ACP + H2O in the cytosol. 7-methyl-3-hydroxy-octanoyl-ACP hydro-lyase (EC 4.2.1.59), no gene assigned.
- 7-methyl-trans-oct-2-enoyl-ACP + H+ + NADH -> 7-methyl-octanoyl-ACP + NAD+ in the cytosol. 7-methyl-trans-oct-2-enoyl-ACPNAD+ oxidoreductase (A-specific) (EC 1.3.1.9), no gene assigned.
- 7-methyl-octanoyl-ACP + H+ + Malonyl-[acyl-carrier protein] -> 9-methyl-3-oxo-decanoyl-ACP + acyl carrier protein + CO2 in the cytosol. 7-methyl-octanoyl-ACPmalonyl-[acyl-carrier-protein] C-acyltransferase (decarboxylating) (EC 2.3.1.41), no gene assigned.
- 9-methyl-3-oxo-decanoyl-ACP + H+ + NADPH <-> 9-methyl-3-hydroxy-decanoyl-ACP + NADP+ in the cytosol. 9-methyl-3-oxo-decanoyl-ACPNADP+ oxidoreductase (EC 1.1.1.100), encoded by CORMATOL_RS12655 or CORMATOL_RS03840.
- 9-methyl-3-hydroxy-decanoyl-ACP -> 9-methyl-trans-dec-2-enoyl-ACP + H2O in the cytosol. 9-methyl-3-hydroxy-decanoyl-ACP hydro-lyase (EC 4.2.1.59), no gene assigned.
- 9-methyl-trans-dec-2-enoyl-ACP + H+ + NADH -> 9-methyl-decanoyl-ACP + NAD+ in the cytosol. 9-methyl-trans-dec-2-enoyl-ACPNAD+ oxidoreductase (A-specific) (EC 1.3.1.9), no gene assigned.
- 9-methyl-decanoyl-ACP + H+ + Malonyl-[acyl-carrier protein] -> 11-methyl-3-oxo-dodecanoyl-ACP + acyl carrier protein + CO2 in the cytosol. 9-methyl-decanoyl-ACPmalonyl-[acyl-carrier-protein] C-acyltransferase (decarboxylating) (EC 2.3.1.41), no gene assigned.
- 11-methyl-3-oxo-dodecanoyl-ACP + H+ + NADPH <-> 11-methyl-3-hydroxy-dodecanoyl-ACP + NADP+ in the cytosol. 11-methyl-3-oxo-dodecanoyl-ACPNADP+ oxidoreductase (EC 1.1.1.100), encoded by CORMATOL_RS12655 or CORMATOL_RS03840.
- 11-methyl-3-hydroxy-dodecanoyl-ACP -> 11-methyl-trans-dodec-2-enoyl-ACP + H2O in the cytosol. 11-methyl-3-hydroxy-dodecanoyl-ACP hydro-lyase (EC 4.2.1.59), no gene assigned.
- 11-methyl-trans-dodec-2-enoyl-ACP + H+ + NADH -> 11-methyl-dodecanoyl-ACP + NAD+ in the cytosol. 11-methyl-trans-dodec-2-enoyl-ACPNAD+ oxidoreductase (A-specific) (EC 1.3.1.9), no gene assigned.
- 11-methyl-dodecanoyl-ACP + H+ + Malonyl-[acyl-carrier protein] -> 13-methyl-3-oxo-tetra-decanoyl-ACP + acyl carrier protein + CO2 in the cytosol. 11-methyl-dodecanoyl-ACPmalonyl-[acyl-carrier-protein] C-acyltransferase (decarboxylating) (EC 2.3.1.41), no gene assigned.
- 13-methyl-3-oxo-tetra-decanoyl-ACP + H+ + NADPH <-> 13-methyl-3-hydroxy-tetra-decanoyl-ACP + NADP+ in the cytosol. 13-methyl-3-oxo-tetra-decanoyl-ACPNADP+ oxidoreductase (EC 1.1.1.100), encoded by CORMATOL_RS03840 or CORMATOL_RS12655.
- 13-methyl-3-hydroxy-tetra-decanoyl-ACP -> 13-methyl-trans-tetra-dec-2-enoyl-ACP + H2O in the cytosol. 13-methyl-3-hydroxy-tetra-decanoyl-ACP hydro-lyase (EC 4.2.1.59), no gene assigned.
- 13-methyl-trans-tetra-dec-2-enoyl-ACP + H+ + NADH -> 13-methyl-tetra-decanoyl-ACP + NAD+ in the cytosol. 13-methyl-trans-tetra-dec-2-enoyl-ACPNAD+ oxidoreductase (A-specific) (EC 1.3.1.9), no gene assigned.
- 13-methyl-tetra-decanoyl-ACP + H+ + Malonyl-[acyl-carrier protein] -> 15-methyl-3-oxo-hexa-decanoyl-ACP + acyl carrier protein + CO2 in the cytosol. 13-methyl-tetra-decanoyl-ACPmalonyl-[acyl-carrier-protein] C-acyltransferase (decarboxylating) (EC 2.3.1.41), no gene assigned.
- 15-methyl-3-oxo-hexa-decanoyl-ACP + H+ + NADPH <-> 15-methyl-3-hydroxy-hexa-decanoyl-ACP + NADP+ in the cytosol. 15-methyl-3-oxo-hexa-decanoyl-ACPNADP+ oxidoreductase (EC 1.1.1.100), encoded by CORMATOL_RS03840 or CORMATOL_RS12655.
- 15-methyl-3-hydroxy-hexa-decanoyl-ACP -> 15-methyl-trans-hexa-dec-2-enoyl-ACP + H2O in the cytosol. 15-methyl-3-hydroxy-hexa-decanoyl-ACP hydro-lyase (EC 4.2.1.59), no gene assigned.
- 15-methyl-trans-hexa-dec-2-enoyl-ACP + H+ + NADH -> 15-methyl-hexa-decanoyl-ACP + NAD+ in the cytosol. 15-methyl-trans-hexa-dec-2-enoyl-ACPNAD+ oxidoreductase (A-specific) (EC 1.3.1.9), no gene assigned.
- 2-methylbutanoyl-ACP,2-methylbutyryl-ACP + H+ + Malonyl-[acyl-carrier protein] -> 4-methyl-3-oxo-hexanoyl-ACP + acyl carrier protein + CO2 in the cytosol. 4-methyl-3-oxo-hexanoyl-ACPmalonyl-[acyl-carrier-protein] C-acyltransferase (decarboxylating) (EC 2.3.1.41), no gene assigned.
- 4-methyl-3-oxo-hexanoyl-ACP + H+ + NADPH <-> 4-methyl-3-hydroxy-hexanoyl-ACP + NADP+ in the cytosol. 4-methyl-3-oxo-hexanoyl-ACPNADP+ oxidoreductase (EC 1.1.1.100), encoded by CORMATOL_RS12655 or CORMATOL_RS03840.
- 4-methyl-3-hydroxy-hexanoyl-ACP -> 4-methyl-trans-hex-2-enoyl-ACP + H2O in the cytosol. 4-methyl-3-hydroxy-hexanoyl-ACP hydro-lyase (EC 4.2.1.59), no gene assigned.
- 4-methyl-trans-hex-2-enoyl-ACP + H+ + NADH -> 4-methyl-hexanoyl-ACP + NAD+ in the cytosol. 4-methyl-trans-hex-2-enoyl-ACPNAD+ oxidoreductase (A-specific) (EC 1.3.1.9), no gene assigned.
- 4-methyl-hexanoyl-ACP + H+ + Malonyl-[acyl-carrier protein] -> 6-methyl-3-oxo-octanoyl-ACP + acyl carrier protein + CO2 in the cytosol. 4-methyl-hexanoyl-ACPmalonyl-[acyl-carrier-protein] C-acyltransferase (decarboxylating) (EC 2.3.1.41), no gene assigned.
- 6-methyl-3-oxo-octanoyl-ACP + H+ + NADPH <-> 6-methyl-3-hydroxy-octanoyl-ACP + NADP+ in the cytosol. 6-methyl-3-oxo-octanoyl-ACPNADP+ oxidoreductase (EC 1.1.1.100), encoded by CORMATOL_RS12655 or CORMATOL_RS03840.
- 6-methyl-3-hydroxy-octanoyl-ACP -> 6-methyl-trans-oct-2-enoyl-ACP + H2O in the cytosol. 6-methyl-3-hydroxy-octanoyl-ACP hydro-lyase (EC 4.2.1.59), no gene assigned.
- 6-methyl-trans-oct-2-enoyl-ACP + H+ + NADPH -> 6-methyl-octanoyl-ACP + NADP+ in the cytosol. 6mtoct2eACP[c][e]:nad[c]P+ oxidoreductase (A-specific) (EC 1.3.1.10), no gene assigned.
- 6-methyl-octanoyl-ACP + H+ + Malonyl-[acyl-carrier protein] -> 8-methyl-3-oxo-decanoyl-ACP + acyl carrier protein + CO2 in the cytosol. 6-methyl-octanoyl-ACPmalonyl-[acyl-carrier-protein] C-acyltransferase (decarboxylating) (EC 2.3.1.41), no gene assigned.
- 8-methyl-3-oxo-decanoyl-ACP + H+ + NADPH <-> 8-methyl-3-hydroxy-decanoyl-ACP + NADP+ in the cytosol. 8-methyl-3-oxo-decanoyl-ACPNADP+ oxidoreductase (EC 1.1.1.100), encoded by CORMATOL_RS12655 or CORMATOL_RS03840.
- 8-methyl-3-hydroxy-decanoyl-ACP -> 8-methyl-trans-dec-2-enoyl-ACP + H2O in the cytosol. 8-methyl-3-hydroxy-decanoyl-ACP hydro-lyase (EC 4.2.1.59), no gene assigned.
- 8-methyl-trans-dec-2-enoyl-ACP + H+ + NADH -> 8-methyl-decanoyl-ACP + NAD+ in the cytosol. 8-methyl-trans-dec-2-enoyl-ACPNAD+ oxidoreductase (A-specific) (EC 1.3.1.9), no gene assigned.
- 8-methyl-decanoyl-ACP + H+ + Malonyl-[acyl-carrier protein] -> 10-methyl-3-oxo-dodecanoyl-ACP + acyl carrier protein + CO2 in the cytosol. 8-methyl-decanoyl-ACPmalonyl-[acyl-carrier-protein] C-acyltransferase (decarboxylating) (EC 2.3.1.41), no gene assigned.
- 10-methyl-3-oxo-dodecanoyl-ACP + H+ + NADPH <-> 10-methyl-3-hydroxy-dodecanoyl-ACP + NADP+ in the cytosol. 10-methyl-3-oxo-dodecanoyl-ACPNADP+ oxidoreductase (EC 1.1.1.100), encoded by CORMATOL_RS12655 or CORMATOL_RS03840.
- 10-methyl-3-hydroxy-dodecanoyl-ACP -> 10-methyl-trans-dodec-2-enoyl-ACP + H2O in the cytosol. 10-methyl-3-hydroxy-dodecanoyl-ACP hydro-lyase (EC 4.2.1.59), no gene assigned.
- 10-methyl-trans-dodec-2-enoyl-ACP + H+ + NADH -> 10-methyl-dodecanoyl-ACP + NAD+ in the cytosol. 10-methyl-trans-dodec-2-enoyl-ACPNAD+ oxidoreductase (A-specific) (EC 1.3.1.9), no gene assigned.
- 10-methyl-dodecanoyl-ACP + H+ + Malonyl-[acyl-carrier protein] -> 12-methyl-3-oxo-tetra-decanoyl-ACP + acyl carrier protein + CO2 in the cytosol. 10-methyl-dodecanoyl-ACPmalonyl-[acyl-carrier-protein] C-acyltransferase (decarboxylating) (EC 2.3.1.41), no gene assigned.
- 12-methyl-3-oxo-tetra-decanoyl-ACP + H+ + NADPH <-> 12-methyl-3-hydroxy-tetra-decanoyl-ACP + NADP+ in the cytosol. 12-methyl-3-oxo-tetra-decanoyl-ACPNADP+ oxidoreductase (EC 1.1.1.100), encoded by CORMATOL_RS03840 or CORMATOL_RS12655.
- 12-methyl-3-hydroxy-tetra-decanoyl-ACP -> 12-methyl-trans-tetra-dec-2-enoyl-ACP + H2O in the cytosol. 12-methyl-3-hydroxy-tetra-decanoyl-ACP hydro-lyase (EC 4.2.1.59), no gene assigned.
- 12-methyl-trans-tetra-dec-2-enoyl-ACP + H+ + NADH -> 12-methyl-tetra-decanoyl-ACP + NAD+ in the cytosol. 12-methyl-trans-tetra-dec-2-enoyl-ACPNAD+ oxidoreductase (A-specific) (EC 1.3.1.9), no gene assigned.
- 12-methyl-tetra-decanoyl-ACP + H+ + Malonyl-[acyl-carrier protein] -> 14-methyl-3-oxo-hexa-decanoyl-ACP + acyl carrier protein + CO2 in the cytosol. 12-methyl-tetra-decanoyl-ACPmalonyl-[acyl-carrier-protein] C-acyltransferase (decarboxylating) (EC 2.3.1.41), no gene assigned.
- 14-methyl-3-oxo-hexa-decanoyl-ACP + H+ + NADPH <-> 14-methyl-3-hydroxy-hexa-decanoyl-ACP + NADP+ in the cytosol. 14-methyl-3-oxo-hexa-decanoyl-ACPNADP+ oxidoreductase (EC 1.1.1.100), encoded by CORMATOL_RS12655 or CORMATOL_RS03840.
- 14-methyl-3-hydroxy-hexa-decanoyl-ACP -> 14-methyl-trans-hexa-dec-2-enoyl-ACP + H2O in the cytosol. 14-methyl-3-hydroxy-hexa-decanoyl-ACP hydro-lyase (EC 4.2.1.59), no gene assigned.
- 14-methyl-trans-hexa-dec-2-enoyl-ACP + H+ + NADH -> 14-methyl-hexa-decanoyl-ACP + NAD+ in the cytosol. 14-methyl-trans-hexa-dec-2-enoyl-ACPNAD+ oxidoreductase (A-specific) (EC 1.3.1.9), no gene assigned.
- (S)-3-hydroxybutanoyl-CoA(4-) <-> crotonoyl-CoA(4-) + H2O in the cytosol. 3-hydroxyacyl-CoA dehydratase (3-hydroxybutanoyl-CoA) (EC 4.2.1.17), encoded by CORMATOL_RS13130.
- 2-Methylprop-2-enoyl-CoA + H2O -> (S)-3-Hydroxyisobutyryl-CoA in the cytosol. 3-hydroxyacyl-CoA dehydratase (3-hydroxyisobutyryl-CoA) (EC 4.2.1.17), encoded by CORMATOL_RS13130.
- (S)-3-Hydroxyoctanoyl-CoA <-> H2O + trans-Oct-2-enoyl-CoA in the cytosol. 3-hydroxyacyl-CoA dehydratase (3-hydroxyoctanoyl-CoA) (EC 4.2.1.17), encoded by CORMATOL_RS13130.
- (S)-3-Hydroxydecanoyl-CoA <-> trans-Dec-2-enoyl-CoA + H2O in the cytosol. 3-hydroxyacyl-CoA dehydratase (3-hydroxydecanoyl-CoA) (EC 4.2.1.17), encoded by CORMATOL_RS13130.
- (S)-3-Hydroxydodecanoyl-CoA <-> trans-Dodec-2-enoyl-CoA + H2O in the cytosol. 3-hydroxyacyl-CoA dehydratase (3-hydroxydodecanoyl-CoA) (EC 4.2.1.17), encoded by CORMATOL_RS13130.
- (S)-3-Hydroxytetradecanoyl-CoA <-> H2O + trans-Tetradec-2-enoyl-CoA in the cytosol. 3-hydroxyacyl-CoA dehydratase (3-hydroxytetradecanoyl-CoA) (EC 4.2.1.17), encoded by CORMATOL_RS13130.
- (S)-3-Hydroxyhexadecanoyl-CoA <-> H2O + trans-Hexadec-2-enoyl-CoA in the cytosol. 3-hydroxyacyl-CoA dehydratase (3-hydroxyhexadecanoyl-CoA) (EC 4.2.1.17), encoded by CORMATOL_RS13130.
- 2-methylcrotonoyl-CoA(4-) + H2O <-> (2S,3S)-3-hydroxy-2-methylbutanoyl-CoA(4-) in the cytosol. 2-Methylprop-2-enoyl-CoA (2-Methylbut-2-enoyl-CoA) (EC 4.2.1.17), encoded by CORMATOL_RS13130.
- ATP + CoA + tetradecanoate (n-C14:0) -> AMP + Diphosphate + Tetradecanoyl-CoA (n-C14:0CoA) in the cytosol. Fatty-Acid- Coenzyme A Ligase (Tetradecanoate) (EC 6.2.1.3), encoded by CORMATOL_RS01000 or CORMATOL_RS07350 or CORMATOL_RS00885.
- ATP + CoA + Hexadecanoate (n-C16:0) -> AMP + Palmitoyl-CoA (n-C16:0CoA) + Diphosphate in the cytosol. C160 Fatty Acid Activation (EC 6.2.1.3), encoded by CORMATOL_RS00885 or CORMATOL_RS07350 or CORMATOL_RS01000.
- ATP + CoA + Hexadecenoate (n-C16:1) <-> AMP + Hexadecenoyl-CoA (n-C16:1CoA) + Diphosphate in the cytosol. Fatty-Acid- Coenzyme A Ligase (Hexadecenoate), encoded by CORMATOL_RS01000 or CORMATOL_RS07350 or CORMATOL_RS00885.
- ATP + CoA + octadecanoate (n-C18:0) -> AMP + Diphosphate + Stearoyl-CoA (n-C18:0CoA) in the cytosol. C180 Fatty Acid Activation (EC 6.2.1.3), encoded by CORMATOL_RS00885 or CORMATOL_RS07350 or CORMATOL_RS01000.
- ATP + CoA + octadecenoate (n-C18:1) -> AMP + Octadecenoyl-CoA (n-C18:1CoA) + Diphosphate in the cytosol. C181 Fatty Acid Activation (EC 6.2.1.3), encoded by CORMATOL_RS01000 or CORMATOL_RS07350 or CORMATOL_RS00885.
- ATP + CoA + Fatty acid (Anteiso-C15:0) <-> fa4coa,Anteiso-C15:0 CoA Anteisopentadecanoyl-CoA + AMP + Diphosphate in the cytosol. fatty-acid--CoA ligase (ANTEISO15) (EC 6.2.1.3), encoded by CORMATOL_RS07350 or CORMATOL_RS00885 or CORMATOL_RS01000.
- ATP + CoA + Fatty acid (Anteiso-C17:0) <-> fa12coa,Anteiso-C17:0 CoA Anteisoheptadecanoyl-CoA + AMP + Diphosphate in the cytosol. fatty-acid--CoA ligase (ANTEISO17) (EC 6.2.1.3), encoded by CORMATOL_RS00885 or CORMATOL_RS07350 or CORMATOL_RS01000.
- ATP + CoA + Fatty acid (Iso-C14:0) <-> AMP + fa1coa,Iso-C14:0 CoA Isotetradecanoyl-CoA + Diphosphate in the cytosol. fatty-acid--CoA ligase (ISO14) (EC 6.2.1.3), encoded by CORMATOL_RS00885 or CORMATOL_RS07350 or CORMATOL_RS01000.
- ATP + CoA + Fatty acid (Iso-C15:0) <-> AMP + fa3coa,Iso-C15:0 CoA Isopentadecanoyl-CoA + Diphosphate in the cytosol. fatty-acid--CoA ligase (ISO15) (EC 6.2.1.3), encoded by CORMATOL_RS01000 or CORMATOL_RS07350 or CORMATOL_RS00885.
- ATP + CoA + Fatty acid (iso-C16:0) <-> AMP + fa6coa,Iso-C16:0 CoA Isohexadecanoyl-CoA + Diphosphate in the cytosol. fatty-acid--CoA ligase (ISO16) (EC 6.2.1.3), encoded by CORMATOL_RS00885 or CORMATOL_RS07350 or CORMATOL_RS01000.
- ATP + CoA + Fatty acid (Iso-C17:0) <-> AMP + fa11coa, Iso-C17:0 CoA Isoheptadecanoyl-CoA + Diphosphate in the cytosol. fatty-acid--CoA ligase (ISO17) (EC 6.2.1.3), encoded by CORMATOL_RS01000 or CORMATOL_RS00885 or CORMATOL_RS07350.

Genes: CORMATOL_RS03840, CORMATOL_RS12655, CORMATOL_RS13130, CORMATOL_RS01000, CORMATOL_RS07350, CORMATOL_RS00885